Pathway: Arginine and proline metabolism - Malacoplasma iowae
KEGG pathway miw00330
Organism: Malacoplasma iowae (Prokaryotes > Bacteria > Mycoplasmatota > Malacoplasma)
Genes are placed on KEGG's reference pathway by orthology. The organism may not use every step.
Class: Metabolism > Amino acid metabolism

Reactions
N4-Acetylaminobutanal => 4-Acetamidobutanoate. N4-Acetylaminobutanal + NAD+ + H2O <=> 4-Acetamidobutanoate + NADH + H+ (R05050, EC 1.2.1.3). Catalysed by aldehyde dehydrogenase (NAD+): EER00_00720, EER00_01560.
(S)-1-Pyrroline-5-carboxylate <=> L-Proline. L-Proline + NADP+ <=> (S)-1-Pyrroline-5-carboxylate + NADPH + H+ (R01251, EC 1.5.1.2). Catalysed by pyrroline-5-carboxylate reductase: proC (EER00_04815).
(S)-1-Pyrroline-5-carboxylate <=> L-Proline. L-Proline + NAD+ <=> (S)-1-Pyrroline-5-carboxylate + NADH + H+ (R01248, EC 1.5.1.2). Catalysed by pyrroline-5-carboxylate reductase: proC.
4-Aminobutyraldehyde => 4-Aminobutanoate. 4-Aminobutyraldehyde + NADP+ + H2O <=> 4-Aminobutanoate + NADPH + H+ (R01986, EC 1.2.1.3). Catalysed by aldehyde dehydrogenase (NAD+): EER00_00720, EER00_01560.
4-Aminobutyraldehyde => 4-Aminobutanoate. 4-Aminobutyraldehyde + NAD+ + H2O <=> 4-Aminobutanoate + NADH + H+ (R02549, EC 1.2.1.3). Catalysed by aldehyde dehydrogenase (NAD+): EER00_00720, EER00_01560.
L-1-Pyrroline-3-hydroxy-5-carboxylate => Hydroxyproline. Hydroxyproline + NAD+ <=> L-1-Pyrroline-3-hydroxy-5-carboxylate + NADH + H+ (R03291, EC 1.5.1.2). Catalysed by pyrroline-5-carboxylate reductase: proC.
L-1-Pyrroline-3-hydroxy-5-carboxylate => Hydroxyproline. Hydroxyproline + NADP+ <=> L-1-Pyrroline-3-hydroxy-5-carboxylate + NADPH + H+ (R03293, EC 1.5.1.2). Catalysed by pyrroline-5-carboxylate reductase: proC.
Peptide => L-Proline. Peptide + H2O <=> L-Proline + Peptide (R00135, EC 3.4.11.5). Catalysed by proline iminopeptidase: pip (EER00_00830).
